# Brast01G364600 targets

Organism: Brachypodium stacei
Source: PlantRegMap
Method: promoter scan with the factor's binding motif, no further support

Genes with the motif in their promoter (193):
Brast01G239400, Brast04G303700, Brast03G157800, Brast08G223100, Brast07G096300, Brast05G186600, Brast07G089200, Brast02G025100, Brast05G111200, Brast07G142700, Brast09G094400, Brast04G046600, Brast10G200600, Brast02G125200, Brast06G109700, Brast04G218800, Brast02G103900, Brast06G006600, Brast04G231200, Brast05G297100, Brast06G156300, Brast01G340100, Brast03G095700, Brast01G372800, Brast03G034600,
Brast01G360100, Brast09G127400, Brast07G025600, Brast02G003300, Brast02G261600, Brast06G233500, Brast01G032900, Brast06G209600, Brast01G136900, Brast01G333200, Brast05G019800, Brast01G276600, Brast09G266100, Brast04G037000, Brast01G274500, Brast01G343300, Brast09G143600, Brast05G234100, Brast02G085900, Brast09G189700, Brast01G111200, Brast03G242300, Brast02G055800, Brast03G191200, Brast09G099700,
Brast05G247400, Brast07G171300, Brast09G017000, Brast02G169900, Brast04G133300, Brast05G020400, Brast01G154500, Brast02G109500, Brast04G181700, Brast08G181300, Brast01G229300, Brast05G046900, Brast04G178700, Brast09G013800, Brast04G162300, Brast02G027500, Brast05G138500, Brast01G344000, Brast10G004900, Brast09G077900, Brast04G110300, Brast03G130600, Brast03G264500, Brast10G155400, Brast01G275900,
Brast07G157700, Brast05G164400, Brast09G196100, Brast01G392500, Brast06G006500, Brast05G035100, Brast06G201000, Brast04G037100, Brast07G104500, Brast01G307700, Brast01G101300, Brast07G006800, Brast05G069600, Brast04G253400, Brast08G037100, Brast04G273700, Brast07G045000, Brast01G167100, Brast08G142100, Brast06G129300, Brast04G208500, Brast05G231300, Brast04G155900, Brast07G056200, Brast09G003500,
Brast05G149900, Brast09G168300, Brast02G292900, Brast01G083700, Brast07G061500, Brast05G201400, Brast01G333100, Brast03G106600, Brast01G091000, Brast09G062100, Brast03G103000, Brast02G250000, Brast03G131200, Brast04G031600, Brast05G253100, Brast09G058500, Brast04G033700, Brast08G146700, Brast05G232600, Brast09G269800, Brast09G267600, Brast04G273500, Brast05G252400, Brast08G234400, Brast05G105000,
Brast05G016300, Brast04G091100, Brast01G404400, Brast03G304700, Brast05G163500, Brast01G290300, Brast01G224500, Brast04G335100, Brast01G215000, Brast04G321100, Brast09G252300, Brast04G081200, Brast01G267300, Brast02G180100, Brast03G176700, Brast10G150200, Brast04G334000, Brast04G286500, Brast06G156400, Brast07G231400, Brast10G157800, Brast07G147400, Brast09G113100, Brast08G134200, Brast02G362900,
Brast06G109400, Brast07G225900, Brast01G249500, Brast01G411100, Brast02G128000, Brast01G179300, Brast09G017100, Brast10G036400, Brast06G230800, Brast06G062600, Brast10G118100, Brast07G083800, Brast01G247400, Brast10G081600, Brast03G246700, Brast09G042600, Brast01G409700, Brast02G043300, Brast09G119600, Brast02G243400, Brast08G042900, Brast08G101100, Brast09G181300, Brast05G008400, Brast05G082500,
Brast04G226600, Brast06G239300, Brast02G244900, Brast06G001000, Brast01G195100, Brast08G130200, Brast07G238700, Brast07G242900, Brast01G409000, Brast01G377400, Brast03G123100, Brast05G064900, Brast01G181600, Brast02G251100, Brast10G012900, Brast05G016400, Brast08G060000, Brast09G062000
